1-deoxy-D-xylulose 5-phosphate biosynthesis in Phytopseudomonas flavescens

Class: Metabolic intermediate biosynthesis. Proteins placed by automatic annotation (unreviewed entries).

Sub-pathway: 1-deoxy-D-xylulose 5-phosphate from D-glyceraldehyde 3-phosphate and pyruvate
Step 1 of 1: 1-deoxy-D-xylulose-5-phosphate synthase (EC 2.2.1.7). Genes: dxs (FHR27_004998, A0A7Z0BTL0)
  D-glyceraldehyde 3-phosphate + pyruvate + H(+) = 1-deoxy-D-xylulose 5-phosphate + CO2 [RHEA:12605]
